Protein translocation > nucleus > nucleocytoplasmic transport
Carpinus fangiana, MapMan bin assignment (PLAZA 5.0)

Identifier: 23.5.1
Parent bin: Protein translocation > nucleus
Child terms with annotated genes: Protein translocation > nucleus > nucleocytoplasmic transport > nuclear pore complex (NPC) (29); Protein translocation > nucleus > nucleocytoplasmic transport > cargo receptor activities (31); Protein translocation > nucleus > nucleocytoplasmic transport > Ran-activating protein (Ran-GAP) (2); Protein translocation > nucleus > nucleocytoplasmic transport > Ran-activation accessory protein (RanBP1) (4); Protein translocation > nucleus > nucleocytoplasmic transport > RanGDP-specific nuclear import factor (NTF2) (3)

Protein translocation > nucleus > nucleocytoplasmic transport > nuclear pore complex (NPC) (29):
Cfa000886, Cfa001325, Cfa001895, Cfa001896, Cfa002057, Cfa002745, Cfa003371, Cfa003503, Cfa004218, Cfa005187, Cfa007367, Cfa008545, Cfa009332, Cfa009530, Cfa010501, Cfa011122, Cfa012694, Cfa012815, Cfa012872, Cfa013367, Cfa017771, Cfa019941, Cfa020780, Cfa020781, Cfa022390,
Cfa023102, Cfa024721, Cfa024881, Cfa026182

Protein translocation > nucleus > nucleocytoplasmic transport > cargo receptor activities (31):
- Cfa003788
- Cfa012231
- Cfa017660
- Cfa022457
- Cfa007773
- Cfa010982
- Cfa016211
- Cfa008548
- Cfa011963
- Cfa023442
- Cfa005511
- Cfa015712
- Cfa015878
- Cfa015477
- Cfa005848
- Cfa008799
- Cfa026283
- Cfa023228
- Cfa017147
- Cfa005285
- Cfa006495
- Cfa019038
- Cfa025888
- Cfa007774
- Cfa025802
- Cfa006679
- Cfa009569
- Cfa017175
- Cfa006720
- Cfa017516
- Cfa006349

Protein translocation > nucleus > nucleocytoplasmic transport > Ran-activating protein (Ran-GAP) (2):
- Cfa015610
- Cfa006141

Protein translocation > nucleus > nucleocytoplasmic transport > Ran-activation accessory protein (RanBP1) (4):
Cfa011725, Cfa011726, Cfa017176, Cfa023887

Protein translocation > nucleus > nucleocytoplasmic transport > RanGDP-specific nuclear import factor (NTF2) (3):
- Cfa009376
- Cfa007219
- Cfa000265
